Organism: Pedobacter yulinensis. Proteins placed by automatic annotation (unreviewed entries).

Member: 3-deoxy-8-phosphooctulonate synthase (EC 2.5.1.55). Genes: C7T94_10260 (A0A2T3HKT7)
  D-arabinose 5-phosphate + phosphoenolpyruvate + H2O = 3-deoxy-alpha-D-manno-2-octulosonate-8-phosphate + phosphate [RHEA:14053]

Pathway: lipopolysaccharide biosynthesis (bacterial outer membrane biogenesis) in Pedobacter yulinensis.
